Organism: Glycine max
Source: MapMan bin assignment (MapMan store resource 533)

Genes assigned to this bin (2):
- LOC100788043 (leghemoglobin reductase-like)
- LOC547523 (ferric leghemoglobin reductase-2 precursor)

MapMan bin: Photosynthesis > photorespiration > glycine decarboxylase complex > dihydrolipoyl dehydrogenase component L-protein
Identifier: 1.3.4.3
Parent bin: Photosynthesis > photorespiration > glycine decarboxylase complex
